# Base excision repair - Lactobacillus gallinarum
KEGG pathway lgl03410
Organism: Lactobacillus gallinarum (Prokaryotes > Bacteria > Bacilli > Lactobacillus)
The steps and any description are KEGG's general ones. This genome's genes are matched to them by orthology.
Class: Genetic Information Processing > Replication and repair

Genes:
  AO203_09185: endonuclease III [K10773; EC 3.2.2.-, 4.2.99.18]
  AO203_06330: uracil-DNA glycosylase [K03648; EC 3.2.2.27]
  AO203_02360: 3-methyladenine DNA glycosylase [K03652; EC 3.2.2.21]
  AO203_11440: 5-hydroxymethyluracil DNA glycosylase [K10563; EC 3.2.2.23, 4.2.99.18]
  AO203_02125: 3-methyladenine DNA glycosylase [K01246; EC 3.2.2.20]
  AO203_02745: exodeoxyribonuclease [K01142; EC 3.1.11.2]
  AO203_11445: DNA polymerase I [K02335; EC 2.7.7.7]
  AO203_09910: single-stranded-DNA-specific exonuclease RecJ [K07462; EC 3.1.-.-]
  AO203_05365: DNA ligase [K01972; EC 6.5.1.2]
